One subsystem of EMBL GEMs Rhodanobacter spathiphylli B39, a genome-scale metabolic model of Rhodanobacter spathiphylli B39: 12 reactions and 8 genes.
The model file names no subsystems; reactions are grouped by the subsystem or pathway that their identifiers have in BiGG, VMH, KEGG or MetaCyc, so a group may be only a fragment of its pathway.

- H2O + Two linked disacharide pentapeptide and tripeptide murein units (uncrosslinked, middle of chain) => D-Alanine + Two linked disacharide tetrapeptide and tripeptide murein units (uncrosslinked, middle of chain) in the periplasm. Murein D,D-carboxypeptidase (murein5p3p) (periplasm) (EC 3.4.16.4), encoded by WP_007810437.1.
- H2O + Two linked disacharide tetrapeptide and tripeptide murein units (uncrosslinked, middle of chain) => D-Alanine + Two linked disacharide tripeptide murein units (uncrosslinked, middle of chain) in the periplasm. Murein L,D-carboxypeptidase (murein4p3p) (periplasm) (EC 3.4.17.13), no gene assigned.
- 2 Undecaprenyl-diphospho-N-acetylmuramoyl-(N-acetylglucosamine)-L-ala-D-glu-meso-2,6-diaminopimeloyl-D-ala-D-ala [cytosol] => 2 H+ [cytosol] + 2 Undecaprenyl diphosphate [cytosol] + Two linked disacharide pentapeptide murein units (uncrosslinked, middle of chain) [periplasm]. Murein polymerizing transglycosylase, encoded by WP_007805653.1 or WP_007808581.1 or WP_040673103.1 or (WP_007805653.1 and WP_040672665.1) or (WP_007808581.1 and WP_040672665.1) or (WP_040672665.1 and WP_040673103.1).
- Two linked disacharide pentapeptide murein units (uncrosslinked, middle of chain) => D-Alanine + Two disacharide linked murein units, pentapeptide crosslinked tetrapeptide (A2pm->D-ala) (middle of chain) in the periplasm. Murein crosslinking transpeptidase 1A:(A2pm->D-ala) (periplasm), encoded by WP_007805653.1 or WP_007809396.1 or WP_007810442.1 or WP_040673103.1.
- H2O + Two disacharide linked murein units, pentapeptide crosslinked tetrapeptide (A2pm->D-ala) (middle of chain) => D-Alanine + Two disacharide linked murein units, tetrapeptide corsslinked tetrapeptide (A2pm->D-ala) (middle of chain) in the periplasm. Murein D,D-carboxypeptidase (murein5px4p) (periplasm) (EC 3.4.16.4), encoded by WP_007810437.1.
- Two linked disacharide pentapeptide murein units (uncrosslinked, middle of chain) => D-Alanyl-D-alanine + Two disacharide linked murein units, pentapeptide corsslinked tripeptide (A2pm->A2pm) (middle of chain) in the periplasm. Murein crosslinking transpeptidase 1B:(A2pm->A2pm) (periplasm), encoded by WP_007805653.1 or WP_040673103.1.
- H2O + Two linked disacharide pentapeptide murein units (uncrosslinked, middle of chain) => D-Alanine + Two linked disacharide pentapeptide and tetrapeptide murein units (uncrosslinked, middle of chain) in the periplasm. Murein D,D-carboxypeptidase (murein5p5p) (periplasm) (EC 3.4.16.4), encoded by WP_007810437.1.
- H2O + Two linked disacharide pentapeptide and tetrapeptide murein units (uncrosslinked, middle of chain) => D-Alanine + Two linked disacharide tetrapeptide murein units (uncrosslinked, middle of chain) in the periplasm. Murein D,D-carboxypeptidase (murein5p4p) (periplasm) (EC 3.4.16.4), encoded by WP_007810437.1.
- H2O + Two linked disacharide tetrapeptide murein units (uncrosslinked, middle of chain) => D-Alanine + Two linked disacharide tetrapeptide and tripeptide murein units (uncrosslinked, middle of chain) in the periplasm. Murein L,D-carboxypeptidase (murein4p4p) (periplasm) (EC 3.4.17.13), no gene assigned.
- Undecaprenyl-diphospho-N-acetylmuramoyl-(N-acetylglucosamine)-L-ala-D-glu-meso-2,6-diaminopimeloyl-D-ala-D-ala [cytosol] + Two linked disacharide pentapeptide murein units (uncrosslinked, middle of chain) [periplasm] => H+ [cytosol] + Undecaprenyl diphosphate [cytosol] + Three linked disacharide pentapeptide murein units (uncrosslinked, middle of chain) [periplasm]. Murein polymerizing transglycosylase 2 (three linked units), encoded by WP_007805653.1 or WP_007807619.1 or WP_007808581.1 or WP_040673103.1 or (WP_007805653.1 and WP_040672665.1) or (WP_007808581.1 and WP_040672665.1) or (WP_040672665.1 and WP_040673103.1).
- Three linked disacharide pentapeptide murein units (uncrosslinked, middle of chain) => 2 D-Alanine + Three disacharide linked murein units (pentapeptide crosslinked tetrapeptide (A2pm->D-ala) tetrapeptide corsslinked tetrapeptide (A2pm->D-ala)) (middle of chain) in the periplasm. Murein crosslinking transpeptidase 1A:(A2pm->D-ala) (periplasm), encoded by WP_007805653.1 or WP_007809396.1 or WP_007810442.1 or WP_040673103.1.
- H2O + Three disacharide linked murein units (pentapeptide crosslinked tetrapeptide (A2pm->D-ala) tetrapeptide corsslinked tetrapeptide (A2pm->D-ala)) (middle of chain) => D-Alanine + Three disacharide linked murein units (tetrapeptide crosslinked tetrapeptide (A2pm->D-ala) & tetrapeptide corsslinked tetrapeptide (A2pm->D-ala)) (middle of chain) in the periplasm. Murein D,D-carboxypeptidase (murein5px4px4p) (periplasm) (EC 3.4.16.4), encoded by WP_007810437.1.

Genes: WP_007805653.1, WP_007809396.1, WP_007810442.1, WP_040673103.1, WP_007810437.1, WP_007808581.1, WP_040672665.1, WP_007807619.1

Subsystem: Murein Biosynthesis